RNA biosynthesis > transcriptional regulation > WRKY transcription factor activity > transcription factor (WRKY)
Helianthus annuus, MapMan bin assignment (PLAZA 5.0)

Identifier: 15.5.22.1
Parent bin: RNA biosynthesis > transcriptional regulation > WRKY transcription factor activity

Genes assigned to this bin (116):
- HanXRQChr01g0005301
- HanXRQChr01g0012241
- HanXRQChr01g0012251
- HanXRQChr01g0017641
- HanXRQChr02g0032461
- HanXRQChr02g0039691
- HanXRQChr03g0064891
- HanXRQChr03g0071411
- HanXRQChr03g0077021
- HanXRQChr03g0082581
- HanXRQChr03g0084521
- HanXRQChr03g0085191
- HanXRQChr03g0085211
- HanXRQChr03g0088861
- HanXRQChr04g0103501
- HanXRQChr04g0106231
- HanXRQChr04g0113641
- HanXRQChr04g0116751
- HanXRQChr04g0119191
- HanXRQChr04g0119391
- HanXRQChr04g0120791
- HanXRQChr04g0127081
- HanXRQChr05g0128791
- HanXRQChr05g0129351
- HanXRQChr05g0142161
- HanXRQChr05g0158011
- HanXRQChr05g0160711
- HanXRQChr06g0166011
- HanXRQChr06g0166061
- HanXRQChr06g0166901
- HanXRQChr06g0168101
- HanXRQChr06g0170361
- HanXRQChr06g0176391
- HanXRQChr06g0181941
- HanXRQChr06g0183171
- HanXRQChr07g0191161
- HanXRQChr07g0191171
- HanXRQChr07g0191201
- HanXRQChr07g0195721
- HanXRQChr08g0209791
- HanXRQChr08g0211091
- HanXRQChr08g0211541
- HanXRQChr08g0216821
- HanXRQChr08g0216831
- HanXRQChr08g0228641
- HanXRQChr08g0232861
- HanXRQChr09g0244461
- HanXRQChr09g0244621
- HanXRQChr09g0248011
- HanXRQChr09g0252271
- HanXRQChr09g0252311
- HanXRQChr09g0252601
- HanXRQChr09g0259681
- HanXRQChr09g0264011
- HanXRQChr09g0267131
- HanXRQChr09g0274431
- HanXRQChr10g0281391
- HanXRQChr10g0285101
- HanXRQChr10g0286061
- HanXRQChr10g0286071
- HanXRQChr10g0286231
- HanXRQChr10g0286621
- HanXRQChr10g0286841
- HanXRQChr10g0288751
- HanXRQChr10g0290331
- HanXRQChr10g0290491
- HanXRQChr10g0294651
- HanXRQChr10g0299711
- HanXRQChr10g0304971
- HanXRQChr10g0306421
- HanXRQChr10g0306631
- HanXRQChr10g0306731
- HanXRQChr10g0309021
- HanXRQChr10g0314431
- HanXRQChr11g0320071
- HanXRQChr11g0328281
- HanXRQChr11g0329641
- HanXRQChr11g0336511
- HanXRQChr11g0348481
- HanXRQChr12g0358401
- HanXRQChr12g0361341
- HanXRQChr12g0373831
- HanXRQChr12g0379531
- HanXRQChr13g0395251
- HanXRQChr13g0399481
- HanXRQChr13g0408021
- HanXRQChr14g0427721
- HanXRQChr14g0451801
- HanXRQChr14g0460611
- HanXRQChr14g0460621
- HanXRQChr14g0460631
- HanXRQChr14g0460661
- HanXRQChr15g0464761
- HanXRQChr15g0465021
- HanXRQChr15g0466091
- HanXRQChr15g0468081
- HanXRQChr15g0473091
- HanXRQChr15g0480431
- HanXRQChr15g0480811
- HanXRQChr15g0487771
- HanXRQChr16g0499001
- HanXRQChr16g0499381
- HanXRQChr16g0505941
- HanXRQChr16g0506841
- HanXRQChr16g0508961
- HanXRQChr16g0509771
- HanXRQChr16g0514201
- HanXRQChr16g0519151
- HanXRQChr16g0523281
- HanXRQChr17g0533851
- HanXRQChr17g0538981
- HanXRQChr17g0539151
- HanXRQChr17g0544771
- HanXRQChr17g0546901
- HanXRQChr17g0552361
- HanXRQChr17g0562191
